A KEGG organism pathway
Organism: Parabacteroides johnsonii (Prokaryotes > Bacteria > Bacteroidota > Parabacteroides)
Projected from a reference pathway through KEGG orthologs, so not all of it need apply to this organism.

Reaction sequence 1:
1. Propanoyl-CoA => (S)-Methylmalonyl-CoA. ATP + Propanoyl-CoA + HCO3- <=> ADP + Orthophosphate + (S)-Methylmalonyl-CoA (R01859, EC 6.4.1.3). Catalysed by propionyl-CoA carboxylase beta subunit: LK449_18350.
2. (S)-Methylmalonyl-CoA <=> (R)-Methylmalonyl-CoA. (R)-Methylmalonyl-CoA <=> (S)-Methylmalonyl-CoA (R02765, EC 5.1.99.1). Catalysed by methylmalonyl-CoA/ethylmalonyl-CoA epimerase: mce (LK449_10210).
3. (R)-Methylmalonyl-CoA <=> Succinyl-CoA (R00833, EC 5.4.99.2). Catalysed by methylmalonyl-CoA mutase: scpA (LK449_12925), mutA (LK449_12930).

Further reactions:
- Oxaloacetate + Propanoyl-CoA <=> 2-Methylcitrate. 2-Methylcitrate + CoA <=> Propanoyl-CoA + Oxaloacetate + H2O (R00931, EC 2.3.3.5). Catalysed by 2-methylcitrate synthase: LK449_08270.
- (Z)-But-2-ene-1,2,3-tricarboxylate <=> (2S,3R)-3-Hydroxybutane-1,2,3-tricarboxylate. (2S,3R)-3-Hydroxybutane-1,2,3-tricarboxylate <=> (Z)-But-2-ene-1,2,3-tricarboxylate + H2O (R04425, EC 4.2.1.99). Catalysed by aconitate hydratase A / 2-methylisocitrate dehydratase: LK449_08280.
- Propanoyl-CoA <=> Propionyladenylate. Propionyladenylate + CoA <=> AMP + Propanoyl-CoA (R00926, EC 6.2.1.1). Catalysed by acetyl-CoA synthetase: LK449_01150.
- Propionyladenylate <=> Propanoate. ATP + Propanoate <=> Diphosphate + Propionyladenylate (R01354, EC 6.2.1.1). Catalysed by acetyl-CoA synthetase: LK449_01150.
- Propanoate <=> Propanoyl-CoA. ATP + Propanoate + CoA <=> ADP + Orthophosphate + Propanoyl-CoA (R00920, EC 6.2.1.13). Catalysed by acetate---CoA ligase (ADP-forming): LK449_07205.
- Propanoyl phosphate <=> Propanoyl-CoA. Propanoyl-CoA + Orthophosphate <=> Propanoyl phosphate + CoA (R00921, EC 2.3.1.8). Catalysed by phosphate acetyltransferase: pta (LK449_15225).
- 2-Oxobutanoate <=> Propanoyl-CoA. 2-Oxobutanoate + CoA <=> Propanoyl-CoA + Formate (R06987, EC 2.3.1.54). Catalysed by formate C-acetyltransferase: pflB (LK449_14475).
- Thiamin diphosphate + 2-Oxobutanoate => 2-(alpha-Hydroxypropyl)thiamine diphosphate. 2-Oxobutanoate + Thiamin diphosphate <=> 2-(alpha-Hydroxypropyl)thiamine diphosphate + CO2 (R10996, EC 1.2.4.4). Catalysed by 2-oxoisovalerate dehydrogenase E1 component: LK449_08125.
- 2-(alpha-Hydroxypropyl)thiamine diphosphate + Enzyme N6-(lipoyl)lysine <=> Enzyme N6-(S-propyldihydrolipoyl)lysine + Thiamin diphosphate (R10997, EC 1.2.4.4). Catalysed by 2-oxoisovalerate dehydrogenase E1 component: LK449_08125.
- Enzyme N6-(dihydrolipoyl)lysine => Enzyme N6-(lipoyl)lysine. Enzyme N6-(dihydrolipoyl)lysine + NAD+ <=> Enzyme N6-(lipoyl)lysine + NADH + H+ (R07618, EC 1.8.1.4). Catalysed by dihydrolipoyl dehydrogenase: lpdA (LK449_08110), lpdA (LK449_16765).
- Propanoate <=> Propanoyl phosphate. ATP + Propanoate <=> ADP + Propanoyl phosphate (R01353, EC 2.7.2.1). Catalysed by acetate kinase: LK449_15220.
- Acetyl-CoA => Malonyl-CoA. ATP + Acetyl-CoA + HCO3- <=> ADP + Orthophosphate + Malonyl-CoA (R00742, EC 6.4.1.2). Catalysed by acetyl-CoA carboxylase, biotin carboxylase subunit: accC (LK449_18340).
- Glycerone phosphate => Methylglyoxal. Glycerone phosphate <=> Methylglyoxal + Orthophosphate (R01016, EC 4.2.3.3). Catalysed by methylglyoxal synthase: LK449_13630.
- Methylglyoxal => Hydroxyacetone. Methylglyoxal + NADPH + H+ <=> Hydroxyacetone + NADP+ (R02528, EC 1.1.1.-). Catalysed by NADP-dependent alcohol dehydrogenase: LK449_08070.

This pathway is Propanoate metabolism - Parabacteroides johnsonii.
KEGG pathway pjo00640
Class: Metabolism > Carbohydrate metabolism
